Organism: Thioalkalivibrio sulfidiphilus HL-EbGr7. Proteins placed by automatic annotation (unreviewed entries).

Sub-pathway: AMP from ADP
Step 1 of 1: adenylate kinase (EC 2.7.4.3). Genes: adk (Tgr7_2713, B8GMX3), adk (Tgr7_0354, B8GUU1)
  AMP + ATP = 2 ADP [RHEA:12973]

Pathway: AMP biosynthesis via salvage pathway (purine metabolism) in Thioalkalivibrio sulfidiphilus HL-EbGr7.
